Malonyl-CoA biosynthesis in Winogradskyella ouciana

Class: Lipid metabolism. Proteins placed by automatic annotation (unreviewed entries).

Sub-pathway: malonyl-CoA from acetyl-CoA
Step 1 of 1: biotin carboxylase (EC 6.3.4.14). Genes: accC (F1003_09380, A0A7K1GCV6)
  N(6)-biotinyl-L-lysyl-[protein] + hydrogencarbonate + ATP = N(6)-carboxybiotinyl-L-lysyl-[protein] + ADP + phosphate + H(+) [RHEA:13501]
Step 1 of 1: acetyl-CoA carboxytransferase (EC 2.1.3.15). Genes: accD (F1003_06440, A0A7K1GDS6), accA (F1003_12800, A0A7K1GFB1)
  N(6)-carboxybiotinyl-L-lysyl-[protein] + acetyl-CoA = N(6)-biotinyl-L-lysyl-[protein] + malonyl-CoA [RHEA:54728]

Not placed at a step:
Other members. Genes: accC (F1003_03670, A0A7K1GA49), F1003_15620 (A0A7K1GI12)
